Novobiocin biosynthesis - Rossellomorea vietnamensis
KEGG pathway bvq00401
Organism: Rossellomorea vietnamensis (Prokaryotes > Bacteria > Bacilli > Rossellomorea)
The steps and any description are KEGG's general ones. This genome's genes are matched to them by orthology.
Class: Metabolism > Biosynthesis of other secondary metabolites

[Reactions]
L-Tyrosine <=> 3-(4-Hydroxyphenyl)pyruvate. L-Tyrosine + 2-Oxoglutarate <=> 3-(4-Hydroxyphenyl)pyruvate + L-Glutamate (R00734, EC 2.6.1.1, 2.6.1.9). Catalysed by aspartate aminotransferase: FHE72_13805; histidinol-phosphate aminotransferase: FHE72_13945.
Prephenate => 3-(4-Hydroxyphenyl)pyruvate. Prephenate + NAD+ <=> 3-(4-Hydroxyphenyl)pyruvate + CO2 + NADH + H+ (R01728, EC 1.3.1.12). Catalysed by prephenate dehydrogenase: FHE72_13940.
